EMBL GEMs Geobacter daltonii FRC 32: Amino Acid Metabolism
Organism: Geobacter daltonii FRC 32
15 reactions and 15 genes.
The model file names no subsystems; reactions are grouped by the subsystem or pathway that their identifiers have in BiGG, VMH, KEGG or MetaCyc, so a group may be only a fragment of its pathway.

reaction | equation | compartment | EC | gene rule | PMID
ALAD_L: L-alanine dehydrogenase | L-Alanine + H2O + Nicotinamide adenine dinucleotide => H+ + Nicotinamide adenine dinucleotide - reduced + Ammonium + Pyruvate | cytosol | 1.4.1.1 | WP_012646287.1 | -
CITMS: Citramalate synthase | Acetyl-CoA + H2O + Pyruvate => Coenzyme A + H+ + Citramalate | cytosol | - | WP_012648009.1 | -
CITCIa: Citramalate dehydratase | Citramalate <=> H2O + Citraconate | cytosol | - | WP_012646626.1 and WP_012646627.1 | -
CITCIb: 3-methylmalate hydratase | H2O + Citraconate <=> D-erythro-3-Methylmalate | cytosol | 4.2.1.35 | WP_012646626.1 and WP_012646627.1 | -
3MMD: 3-methylmalate dehydrogenase | Nicotinamide adenine dinucleotide + D-erythro-3-Methylmalate => H+ + Nicotinamide adenine dinucleotide - reduced + 2-methyl-3-oxosuccinate | cytosol | 1.1.1 | WP_012648720.1 | -
MOSDC: 2-methyl-3-oxosuccinate decarboxylation | H+ + 2-methyl-3-oxosuccinate => 2-Oxobutanoate + CO2 | cytosol | 4.1.1.3 | none (spontaneous) | -
CSPMDDH: Carboxyspermidine dehydrogenase | L-Aspartate 4-semialdehyde + H+ + Nicotinamide adenine dinucleotide phosphate - reduced + Putrescine => H2O + Nicotinamide adenine dinucleotide phosphate + Carboxyspermidine | cytosol | 1.5.1.43 | WP_012646763.1 | -
CSPMDDC: Carboxynorspermidine decarboxylase | H+ + Carboxyspermidine => CO2 + Spermidine | cytosol | 4.1.1.96 | WP_012646764.1 | -
GLUSz: Glutamate synthase (Ferredoxin) | 2-Oxoglutarate + L-Glutamine + 2 H+ + Ferredoxin (reduced form 4:2) => 2 L-Glutamate + Ferredoxin (oxidized form 4:2) | cytosol | - | WP_041267082.1 | -
ORNTAC: Ornithine transacetylase | N2-Acetyl-L-ornithine + L-Glutamate <=> N-Acetyl-L-glutamate + Ornithine | cytosol | 2.3.1.35 | WP_012648157.1 | -
LDAPAT: LL-diaminopimelate aminotransferase | LL-2,6-Diaminoheptanedioate + 2-Oxoglutarate => L-Glutamate + H+ + H2O + 2,3,4,5-Tetrahydrodipicolinate | cytosol | 2.6.1.83 | WP_012646223.1 | -
PACCOAL2: Phenylacetate-CoA ligase (hydroxyphenylacetate) | ATP + Coenzyme A + 4-Hydroxyphenylacetate => AMP + Diphosphate + 4 Hydroxyphenylacetyl CoA C29H42N7O18P3S | cytosol | 6.2.1.- | WP_012646151.1 or WP_012647873.1 or WP_012647881.1 | -
PACCOAL3: Phenylacetate-CoA ligase (indoleacetate) | ATP + Coenzyme A + Indole 3 acetate => AMP + Diphosphate + S-2-(indol-3-yl)acetyl-CoA | cytosol | - | WP_012646151.1 or WP_012647873.1 or WP_012647881.1 | -
PUTA3 | L-Glutamate 5-semialdehyde + H2O + Nicotinamide adenine dinucleotide => L-Glutamate + 2 H+ + Nicotinamide adenine dinucleotide - reduced | cytosol | 1.2.1.88 | WP_012647687.1 | -
STPT1: Phosphoserine:homoserine phosphotransferase | L-Homoserine + O-Phospho-L-serine => O-Phospho-L-homoserine + L-Serine | cytosol | - | WP_012647760.1 | -

Genes: WP_012648720.1, WP_012646287.1, WP_012646626.1, WP_012646627.1, WP_012648009.1, WP_012646764.1, WP_012646763.1, WP_041267082.1, WP_012646223.1, WP_012648157.1, WP_012646151.1, WP_012647873.1, WP_012647881.1, WP_012647687.1, WP_012647760.1